Hormone signaling, transport, and metabolism

Organism: Dioscorea rotundata
Source: Plant Reactome R-DRO-2744341

Inferred computationally, by protein orthology, from the curated rice pathway; names of forms and residue numbers follow that pathway's proteins.

Parent pathway: Metabolism and regulation
Contains the pathways:
- Strigolactone biosynthesis (followed by: Strigolactone signaling)
- Strigolactone signaling
- IAA biosynthesis I
- IAA biosynthesis II
- IAA biosynthesis VI (via indole-3-acetamide)
- Brassinosteroid biosynthesis II
- Cytokinins 7-N-glucoside biosynthesis
- Cytokinins 9-N-glucoside biosynthesis
- Cytokinins-O-glucoside biosynthesis
- Jasmonic acid biosynthesis
- Jasmonic acid signaling
- GA12 biosynthesis
- Gibberellin biosynthesis I (non C-3, non C-13 hydroxylation)
- Gibberellin biosynthesis II (early C-3 hydroxylation)
- Gibberellin biosynthesis III (early C-13 hydroxylation)
- ABA biosynthesis and mediated signaling
- Abscisic acid homeostasis
- Ethylene biosynthesis and signaling
- Brassinosteroid signaling
- Gibberellin signaling
- Salicylic acid signaling
- Auxin signalling
- Auxin transport

Genes (sub-pathways included) (163): DRNTG_00877, DRNTG_02305, DRNTG_02892, DRNTG_04194, DRNTG_04714, DRNTG_05137, DRNTG_05468, DRNTG_05862, DRNTG_06087, DRNTG_06116, DRNTG_06492, DRNTG_06694, DRNTG_06954, DRNTG_07104, DRNTG_07105, DRNTG_08457, DRNTG_09403, DRNTG_10682, DRNTG_11797, DRNTG_14899, DRNTG_21242, DRNTG_25990, DRNTG_26748, DRNTG_28576, DRNTG_28698, DRNTG_29981, DRNTG_33773, DRNTG_35489, LOC120249321, LOC120249373, LOC120249548, LOC120249581, LOC120249749, LOC120249779, LOC120250154, LOC120250268, LOC120250559, LOC120250563, LOC120251131, LOC120251538, LOC120251558, LOC120251581, LOC120251610, LOC120251661, LOC120251684, LOC120251765, LOC120252698, LOC120252853, LOC120252875, LOC120253019, LOC120253045, LOC120253159, LOC120253399, LOC120253880, LOC120254527, LOC120255156, LOC120255851, LOC120256101, LOC120256325, LOC120256468, LOC120256552, LOC120257898, LOC120258060, LOC120258167, LOC120258831, LOC120258858, LOC120258890, LOC120258946, LOC120258962, LOC120259114, LOC120259198, LOC120259273, LOC120259552, LOC120259930, LOC120260696, LOC120260721, LOC120260733, LOC120260986, LOC120261065, LOC120261084, LOC120261147, LOC120261630, LOC120261804, LOC120262557, LOC120262844, LOC120262857, LOC120263006, LOC120263360, LOC120263466, LOC120263506, LOC120263829, LOC120263862, LOC120264287, LOC120264375, LOC120264751, LOC120264767, LOC120264812, LOC120265462, LOC120266738, LOC120266765, LOC120267031, LOC120268234, LOC120268818, LOC120268903, LOC120270461, LOC120271999, LOC120272002, LOC120272300, LOC120272481, LOC120272500, LOC120272573, LOC120273868, LOC120274525, LOC120274865, LOC120275129, LOC120275178, LOC120275453, LOC120275535, LOC120275557, LOC120275887, LOC120276004, LOC120276030, LOC120276448, LOC120276660, LOC120276670, LOC120277067, LOC120277318, LOC120277444, LOC120277640, LOC120277919, LOC120277955, LOC120278020, LOC120278542, LOC120279061, LOC120279106, LOC120279163, LOC120279341, LOC120280175, LOC120280193, LOC120280318, LOC120280623, LOC120280652, LOC120280797, LOC120281270, LOC120281338, LOC120281626, LOC120281910, LOC120282023, LOC120282049, LOC120282216, LOC120282264, LOC120282330, LOC120282400, LOC120282417, LOC120282486, LOC120282653, LOC120282714, LOC120283080, LOC120283352, LOC120283399, LOC120283539, LOC120283550, LOC120283973